3-deoxy-D-manno-octulosonate biosynthesis in Agrobacterium tumefaciens

Class: Carbohydrate biosynthesis. Proteins placed by automatic annotation (unreviewed entries).

Sub-pathway: 3-deoxy-D-manno-octulosonate from D-ribulose 5-phosphate
Step 2 of 3: 3-deoxy-8-phosphooctulonate synthase (EC 2.5.1.55). Genes: kdsA (RU07_20215, A0A0D0KI89)
  D-arabinose 5-phosphate + phosphoenolpyruvate + H2O = 3-deoxy-alpha-D-manno-2-octulosonate-8-phosphate + phosphate [RHEA:14053]
